Biotin biosynthesis in Penicillium rubens Wisconsin 54-1255

Class: Cofactor biosynthesis. Proteins placed by automatic annotation (unreviewed entries).

Other members. Genes: Pc20g13420 (B6HGY1), Pc20g13470 (B6HGY6)
